MapMan bin: Cell cycle organisation > mitosis and meiosis > meiotic recombination > DNA strand exchange > RPA presynaptic filament assembly factor complex > component RPA3
Species: Lactuca sativa
Database: MapMan bin assignment (PLAZA 5.0)
Identifier: 13.3.5.4.4.3
Parent bin: Cell cycle organisation > mitosis and meiosis > meiotic recombination > DNA strand exchange > RPA presynaptic filament assembly factor complex

Genes assigned to this bin (1):
- Lsat_1_v5_gn_8_77441
